# Carbohydrate metabolism > starch metabolism > degradation > phosphorylation > dikinase regulator (ESV1)

Organism: Vanilla planifolia
Source: MapMan bin assignment (PLAZA 5.0)

Genes assigned to this bin (1):
- HPP92_020707

Identifier: 3.2.3.1.3
Parent bin: Carbohydrate metabolism > starch metabolism > degradation > phosphorylation
